Pentose phosphate pathway in Herbaspirillum seropedicae SmR1

Genome GCF_000143225.1 (Betaproteobacteria); 5 of 8 orthologous groups present.

- Zwf, Glucose-6-phosphate dehydrogenase (COG0364; EC 1.1.1.49): HSERO_RS05510 (WP_013233126.1, 488 aa)
  D-glucose 6-phosphate + NADP(+) = 6-phospho-D-glucono-1,5-lactone + NADPH + H(+)
- Rpe, Ribulose-5-phosphate 3-epimerase (COG0036; EC 5.1.3.1): HSERO_RS19425 (WP_013235823.1, 221 aa)
  D-ribulose 5-phosphate = D-xylulose 5-phosphate
- RpiA, Ribose 5-phosphate isomerase A (COG0120; EC 5.3.1.6): HSERO_RS17335 (WP_013235406.1, 223 aa)
  aldehydo-D-ribose 5-phosphate = D-ribulose 5-phosphate
- TktA, Transketolase (COG0021; EC 2.2.1.1): HSERO_RS02510 (WP_013232543.1, 664 aa), HSERO_RS07115 (WP_257785564.1, 666 aa)
  D-sedoheptulose 7-phosphate + D-glyceraldehyde 3-phosphate = aldehydo-D-ribose 5-phosphate + D-xylulose 5-phosphate
- TalB, Transaldolase (COG0176; EC 2.2.1.2): HSERO_RS05500 (WP_013233125.1, 311 aa)
  D-sedoheptulose 7-phosphate + D-glyceraldehyde 3-phosphate = D-erythrose 4-phosphate + beta-D-fructose 6-phosphate
Not found in this genome: Pgl (COG0363), Gnd (COG0362), RpiB (COG0698)
